KBase model GCF_000007345.1: Peptidoglycan biosynthesis
Organism: Methanosarcina acetivorans C2A
5 reactions and 2 genes.
The model file names no subsystems; reactions are grouped by the subsystem or pathway that their identifiers have in BiGG, VMH, KEGG or MetaCyc, so a group may be only a fragment of its pathway.

reaction | equation | compartment | EC | gene rule | PMID
rxn03407_c0: Undecaprenyl-diphospho-N-acetylmuramoyl-(N-acetylglucosamine)-L-alanyl-gamma-D-glutamyl-L-lysyl-D-alanyl-D-alanine:ammonia ligase (ADP-forming) | ATP + NH3 + Undecaprenyl-diphospho-N-acetylmuramoyl-(N-acetylglucosamine)-L-alanyl-gamma-D-glutamyl-L-lysyl-D-alanyl-D-alanine => ADP + Phosphate + H+ + Undecaprenyl-diphospho-N-acetylmuramoyl-(N-acetylglucosamine)-L-alanyl-D-isoglutaminyl-L-lysyl-D-alanyl-D-alanine | cytosol | 6.3.5.- | MA_RS17650 and glnA [MA_RS22015] | -
rxn03901_c0: Undecaprenyl-diphosphate phosphohydrolase | H2O + Bactoprenyl diphosphate => Phosphate + 2 H+ + Undecaprenylphosphate | cytosol | 3.6.1.27 | - | -
rxn03904_c0: UDP-N-acetylmuramoyl-L-alanyl-gamma-D-glutamyl-meso-2,6-diaminopimeloyl-D-alanyl-D-alanine:undecaprenyl-phosphate phospho-N-acetylmuramoyl-pentapeptide-transferase | Undecaprenylphosphate + UDP-N-acetylmuramoyl-L-alanyl-D-glutamyl-6-carboxy-L-lysyl-D-alanyl- D-alanine => UMP + Undecaprenyl-diphospho-N-acetylmuramoyl-L-alanyl-D-glutamyl-meso-2-6-diaminopimeloyl-D-alanyl-D-alanine | cytosol | 2.7.8.13 | - | -
rxn03408_c0: UDP-N-acetyl-D-glucosamine:undecaprenyl-diphospho-N-acetylmuramoyl-L-alanyl-gamma-D-glutamyl-meso-2,6-diaminopimeloyl-D-alanyl-D-alanine 4-beta-N-acetylglucosaminlytransferase | UDP-N-acetylglucosamine + Undecaprenyl-diphospho-N-acetylmuramoyl-L-alanyl-D-glutamyl-meso-2-6-diaminopimeloyl-D-alanyl-D-alanine => UDP + Undecaprenyl-diphospho-N-acetylmuramoyl--N-acetylglucosamine-L-ala-D-glu-meso-2-6-diaminopimeloyl-D-ala-D-ala | cytosol | 2.4.1.227 | - | -
rxn03409_c0: Undecaprenyl-diphospho-N-acetylmuramoyl-(N-acetylglucosamine)- | ATP + NH3 + Undecaprenyl-diphospho-N-acetylmuramoyl--N-acetylglucosamine-L-ala-D-glu-meso-2-6-diaminopimeloyl-D-ala-D-ala => ADP + Phosphate + H+ + Undecaprenyl-diphospho-N-acetylmuramoyl-(N-acetylglucosamine)-L-alanyl-D-glutaminyl-meso-2,6-diaminopimeloyl-D-alanyl-D-alanine | cytosol | 6.3.1.2 | MA_RS17650 and glnA [MA_RS22015] | -

Genes: MA_RS17650, glnA